# Renin-angiotensin system - Rhinopithecus bieti (black snub-nosed monkey)
KEGG pathway rbb04614
Organism: Rhinopithecus bieti (black snub-nosed monkey) (Eukaryotes > Animals > Mammals > Primates)
The steps and any description are KEGG's general ones. This genome's genes are matched to them by orthology.
Class: Organismal Systems > Endocrine system

The renin-angiotensin system (RAS) is a peptidergic system with endocrine characteristics regarding to the regulation of the blood pressure and hydro-electrolytic balance. In the classical RAS, the enzyme renin cleaves its substrate angiotensinogen (Agt) forming the decapeptide angiotensin I that is in turn cleaved by angiotensin-converting enzyme (ACE) to produce the angiotensin II (Ang II), a key player of this system. Ang II activates its AT1 receptor (AT1R), the principal receptor that mediates the majority of the known actions of Ang II in the kidney, including vasoconstriction, renal sodium (Na+) reabsorption, and aldosterone secretion, increasing blood pressure and contributing to the development of hypertension. In addition to (ACE)/Ang II/AT1R and AT2R axis, other signaling pathways in the RAS, such as ACE2/angiotensin-(1-7)/Mas and Ang IV/IRAP, and other active peptide of the RAS, with physiological relevance as Ang III, Ang A and alamandine, are now widely recognized.

Interactions and regulation (reference wiring, genes placed by orthology):
- Angiotensin (1-7) activates MAS1.
- Alamandine activates MRGPRD.
- REN activates ATP6AP2.
- Angiotensin II activates AGTR2 and AGTR1.
- Angiotensin A activates AGTR2 and AGTR1.
- Angiotensin IV activates LNPEP.
- Angiotensin III activates AGTR2 and AGTR1.

Genes:
- AGT (108537839): LOW QUALITY PROTEIN: angiotensinogen [K09821]
- REN (108535194): renin isoform X1 [K01380; EC 3.4.23.15]
- 108536285: angiotensin-converting enzyme isoform X1 [K01283; EC 3.4.15.1]
- 108536241: LOW QUALITY PROTEIN: angiotensin-converting enzyme-like [K01283; EC 3.4.15.1]
- CMA1 (108529495): chymase [K01329; EC 3.4.21.39]
- CTSG (108529494): cathepsin G [K01319; EC 3.4.21.20]
- KLK1 (108532416): kallikrein-1 [K01325; EC 3.4.21.35]
- ENPEP (108541020): LOW QUALITY PROTEIN: glutamyl aminopeptidase [K11141; EC 3.4.11.7]
- ANPEP (108521413): aminopeptidase N [K11140; EC 3.4.11.2]
- PREP (108533688): prolyl endopeptidase [K01322; EC 3.4.21.26]
- ACE2 (108539696): angiotensin-converting enzyme 2 [K09708; EC 3.4.17.23]
- CTSA (108533329): lysosomal protective protein isoform X1 [K13289; EC 3.4.16.5]
- CPA3 (108518295): mast cell carboxypeptidase A [K08780; EC 3.4.17.1]
- MME (108512221): LOW QUALITY PROTEIN: neprilysin [K01389; EC 3.4.24.11]
- THOP1 (108537535): thimet oligopeptidase isoform X1 [K01392; EC 3.4.24.15]
- NLN (108532835): neurolysin, mitochondrial isoform X1 [K01393; EC 3.4.24.16]
- PRCP (108531646): lysosomal Pro-X carboxypeptidase isoform X1 [K01285; EC 3.4.16.2]
- MAS1 (108516169): proto-oncogene Mas [K04303]
- MRGPRD (108538187): mas-related G-protein coupled receptor member D [K08392]
- AGTR1 (108518305): type-1 angiotensin II receptor [K04166]
- AGTR2 (108535721): type-2 angiotensin II receptor [K04167]
- LNPEP (108519674): leucyl-cystinyl aminopeptidase [K01257; EC 3.4.11.3]
- ATP6AP2 (108535862): renin receptor [K19514]

Compounds on the reference map, across all species:
Angiotensin I; Angiotensin II; Angiotensin III; Angiotensin IV; Angiotensin (1-7); Angiotensin (1-9); Angiotensin (1-5); Angiotensin A; Alamandine; Angiotensin (5-8); Angiotensin (5-7)

Related pathways:
- Vascular smooth muscle contraction; Complement and coagulation cascades; Renin secretion; Aldosterone synthesis and secretion
